Organism: Tuber borchii. Proteins placed by automatic annotation (unreviewed entries).

Sub-pathway: phosphatidylglycerol from CDP-diacylglycerol
Step 1 of 2: CDP-diacylglycerol--glycerol-3-phosphate 1-phosphatidyltransferase (EC 2.7.8.5). Genes: B9Z19DRAFT_1021266 (A0A2T6ZYM9)
  a CDP-1,2-diacyl-sn-glycerol + sn-glycerol 3-phosphate = a 1,2-diacyl-sn-glycero-3-phospho-(1'-sn-glycero-3'-phosphate) + CMP + H(+) [RHEA:12593]

Pathway: phosphatidylglycerol biosynthesis (phospholipid metabolism) in Tuber borchii.
